# Butanoate metabolism - Radiobacillus kanasensis
KEGG pathway rax00650
Organism: Radiobacillus kanasensis (Prokaryotes > Bacteria > Bacilli > Radiobacillus)
Genes are placed on KEGG's reference pathway by orthology. The organism may not use every step.
Class: Metabolism > Carbohydrate metabolism

Reactions:
Succinate semialdehyde => Succinate. Succinate semialdehyde + NAD+ + H2O <=> Succinate + NADH + H+ (R00713, EC 1.2.1.16). Catalysed by succinate-semialdehyde dehydrogenase / glutarate-semialdehyde dehydrogenase: KO561_18205.
Succinate semialdehyde => Succinate. Succinate semialdehyde + NADP+ + H2O <=> Succinate + NADPH + H+ (R00714, EC 1.2.1.16, 1.2.1.79). Catalysed by succinate-semialdehyde dehydrogenase / glutarate-semialdehyde dehydrogenase: KO561_18205.
Succinate <=> Fumarate. Quinone + Succinate <=> Hydroquinone + Fumarate (R02164, EC 1.3.5.1). Catalysed by succinate dehydrogenase flavoprotein subunit: sdhA (KO561_12230); succinate dehydrogenase iron-sulfur subunit: sdhB (KO561_12225); succinate dehydrogenase cytochrome b subunit: KO561_12235.
Pyruvate => (S)-2-Acetolactate. (S)-2-Acetolactate + CO2 <=> 2 Pyruvate (R00226, EC 2.2.1.6). Catalysed by acetolactate synthase I/II/III large subunit: KO561_04340, ilvB (KO561_07835); acetolactate synthase I/III small subunit: ilvN (KO561_07830).
Butanoyl-CoA <=> Butanoylphosphate. Butanoyl-CoA + Orthophosphate <=> CoA + Butanoylphosphate (R01174, EC 2.3.1.19). Catalysed by phosphate butyryltransferase: KO561_10815.
Butanoic acid <=> Butanoylphosphate. ATP + Butanoic acid <=> ADP + Butanoylphosphate (R01688, EC 2.7.2.7). Catalysed by butyrate kinase: buk (KO561_10805).
(S)-3-Hydroxybutanoyl-CoA <=> Acetoacetyl-CoA. (S)-3-Hydroxybutanoyl-CoA + NAD+ <=> Acetoacetyl-CoA + NADH + H+ (R01975, EC 1.1.1.35). Catalysed by 3-hydroxyacyl-CoA dehydrogenase: KO561_19155; 3-hydroxyacyl-CoA dehydrogenase: KO561_19130.
